Organism: Phragmitibacter flavus. Proteins placed by automatic annotation (unreviewed entries).

Member: acyl phosphate:glycerol-3-phosphate acyltransferase (EC 2.3.1.275). Genes: plsY (FEM03_15420, A0A5R8KBP5)
  an acyl phosphate + sn-glycerol 3-phosphate = a 1-acyl-sn-glycero-3-phosphate + phosphate [RHEA:34075]
Member: phosphate acyltransferase (EC 2.3.1.274). Genes: plsX (FEM03_16950, A0A5R8KCI7)
  a fatty acyl-[ACP] + phosphate = an acyl phosphate + holo-[ACP] [RHEA:42292]

Pathway: phospholipid metabolism (lipid metabolism) in Phragmitibacter flavus.
